# Amino acid metabolism > biosynthesis > serine family > cysteine > O-acetylserine sulfydrylase (OASS)

Organism: Carpinus fangiana
Source: MapMan bin assignment (PLAZA 5.0)

Genes assigned to this bin (3):
- Cfa006475
- Cfa015649
- Cfa015675

Identifier: 4.1.4.2.2
Parent bin: Amino acid metabolism > biosynthesis > serine family > cysteine
